A KEGG organism pathway
Organism: Bradyrhizobium genosp. P (Prokaryotes > Bacteria > Alphaproteobacteria > Bradyrhizobium)
The steps and any description are KEGG's general ones. This genome's genes are matched to them by orthology.

Reactions:
  3-Hydroxy-9,10-secoandrosta-1,3,5(10)-triene-9,17-dione => 3,4-Dihydroxy-9,10-secoandrosta-1,3,5(10)-triene-9,17-dione. 3-Hydroxy-9,10-secoandrosta-1,3,5(10)-triene-9,17-dione + Reduced FMN + Oxygen <=> 3,4-Dihydroxy-9,10-secoandrosta-1,3,5(10)-triene-9,17-dione + FMN + H2O (R09819, EC 1.14.14.12). Catalysed by 3-hydroxy-9,10-secoandrosta-1,3,5(10)-triene-9,17-dione monooxygenase: ACP2YO_15245.
  3-Hydroxy-5,9,17-trioxo-4,5:9,10-disecoandrosta-1(10),2-dien-4-oate => 3-[(3aS,4S,7aS)-7a-Methyl-1,5-dioxo-octahydro-1H-inden-4-yl]propanoate. 3-Hydroxy-5,9,17-trioxo-4,5:9,10-disecoandrosta-1(10),2-dien-4-oate + H2O <=> 3-[(3aS,4S,7aS)-7a-Methyl-1,5-dioxo-octahydro-1H-inden-4-yl]propanoate + (2Z,4Z)-2-Hydroxyhexa-2,4-dienoate (R09883, EC 3.7.1.17). Catalysed by 4,5:9,10-diseco-3-hydroxy-5,9,17-trioxoandrosta-1(10),2-diene-4-oate hydrolase: ACP2YO_42435.
  3-[(3aS,4S,5R,7aS)-5-Hydroxy-7a-methyl-1-oxooctahydro-1H-inden-4-yl]-3-oxopropanoyl-CoA => Acetyl-CoA + (3aS,4S,5R,7aS)-5-Hydroxy-7a-methyl-1-oxooctahydro-1H-indene-4-carboxyl-CoA. 3-[(3aS,4S,5R,7aS)-5-Hydroxy-7a-methyl-1-oxooctahydro-1H-inden-4-yl]-3-oxopropanoyl-CoA + CoA <=> (3aS,4S,5R,7aS)-5-Hydroxy-7a-methyl-1-oxooctahydro-1H-indene-4-carboxyl-CoA + Acetyl-CoA (R13479, EC 2.3.1.16). Catalysed by acetyl-CoA acyltransferase: ACP2YO_07020, ACP2YO_29850, ACP2YO_45905.
  9-Carboxy-6-methyl-3,7-dioxononanoyl-CoA => Acetyl-CoA + 7-Carboxy-4-methyl-5-oxoheptanoyl-CoA. 9-Carboxy-6-methyl-3,7-dioxononanoyl-CoA + CoA <=> 7-Carboxy-4-methyl-5-oxoheptanoyl-CoA + Acetyl-CoA (R13483, EC 2.3.1.16). Catalysed by acetyl-CoA acyltransferase: ACP2YO_07020, ACP2YO_29850, ACP2YO_45905.
  (2E)-7-Carboxy-4-methyl-5-oxohept-2-enoyl-CoA => 7-Carboxy-3-hydroxy-4-methyl-5-oxoheptanoyl-CoA. (2E)-7-Carboxy-4-methyl-5-oxohept-2-enoyl-CoA + H2O <=> 7-Carboxy-3-hydroxy-4-methyl-5-oxoheptanoyl-CoA (R13485, EC 4.2.1.-). Catalysed by enoyl-CoA hydratase: ACP2YO_39395.
  (25R)-3-Oxocholest-4-en-26-oyl-CoA <=> (25S)-3-Oxocholest-4-en-26-oyl-CoA (R13462, EC 5.1.99.4). Catalysed by alpha-methylacyl-CoA racemase: ACP2YO_02910, ACP2YO_21445.
  3,24-Dioxocholest-4-en-26-oyl-CoA => Propanoyl-CoA + 3-Oxochol-4-en-24-oyl-CoA. 3,24-Dioxocholest-4-en-26-oyl-CoA + CoA <=> 3-Oxochol-4-en-24-oyl-CoA + Propanoyl-CoA (R13467, EC 2.3.1.16). Catalysed by acetyl-CoA acyltransferase: ACP2YO_07020, ACP2YO_29850, ACP2YO_45905.
  3,22-Dioxochol-4-en-24-oyl-CoA => Acetyl-CoA + 3-Oxopregnene-20-carboxyl-CoA. 3,22-Dioxochol-4-en-24-oyl-CoA + CoA <=> 3-Oxopregnene-20-carboxyl-CoA + Acetyl-CoA (R13471, EC 2.3.1.16). Catalysed by acetyl-CoA acyltransferase: ACP2YO_07020, ACP2YO_29850, ACP2YO_45905.

The pathway described above: Steroid degradation - Bradyrhizobium genosp. P
KEGG pathway bgep00984
Class: Metabolism > Xenobiotics biodegradation and metabolism
